Riboflavin metabolism - Acetobacter ascendens
KEGG pathway aasc00740
Organism: Acetobacter ascendens (Prokaryotes > Bacteria > Alphaproteobacteria > Acetobacter)
The steps and any description are KEGG's general ones. This genome's genes are matched to them by orthology.
Class: Metabolism > Metabolism of cofactors and vitamins

## Riboflavin biosynthesis, plants and bacteria, GTP => riboflavin/FMN/FAD (module M00125, partly present)
1. GTP => 2,5-Diamino-6-(5-phospho-D-ribosylamino)pyrimidin-4(3H)-one. GTP + 4 H2O <=> Formate + 2,5-Diamino-6-(5-phospho-D-ribosylamino)pyrimidin-4(3H)-one + 2 Orthophosphate (R00425, EC 3.5.4.25). Catalysed by 3,4-dihydroxy 2-butanone 4-phosphate synthase / GTP cyclohydrolase II: A4S02_07390.
2. 2,5-Diamino-6-(5-phospho-D-ribosylamino)pyrimidin-4(3H)-one => 5-Amino-6-(5'-phosphoribosylamino)uracil. 2,5-Diamino-6-(5-phospho-D-ribosylamino)pyrimidin-4(3H)-one + H2O <=> 5-Amino-6-(5'-phosphoribosylamino)uracil + Ammonia (R03459, EC 3.5.4.26). Catalysed by diaminohydroxyphosphoribosylaminopyrimidine deaminase / 5-amino-6-(5-phosphoribosylamino)uracil reductase: A4S02_07400.
3. 5-Amino-6-(5'-phosphoribosylamino)uracil => 5-Amino-6-(5'-phospho-D-ribitylamino)uracil. 5-Amino-6-(5'-phospho-D-ribitylamino)uracil + NADP+ <=> 5-Amino-6-(5'-phosphoribosylamino)uracil + NADPH + H+ (R03458, EC 1.1.1.193). Catalysed by diaminohydroxyphosphoribosylaminopyrimidine deaminase / 5-amino-6-(5-phosphoribosylamino)uracil reductase: A4S02_07400.
4. 5-Amino-6-(5'-phospho-D-ribitylamino)uracil => 5-Amino-6-(1-D-ribitylamino)uracil. Reaction R07280. No gene is listed for this step.
5. New starting compound: D-Ribulose 5-phosphate => L-3,4-Dihydroxybutan-2-one 4-phosphate. D-Ribulose 5-phosphate <=> L-3,4-Dihydroxybutan-2-one 4-phosphate + Formate (R07281, EC 4.1.99.12). Catalysed by 3,4-dihydroxy 2-butanone 4-phosphate synthase / GTP cyclohydrolase II: A4S02_07390.
6. 5-Amino-6-(1-D-ribitylamino)uracil + L-3,4-Dihydroxybutan-2-one 4-phosphate => 6,7-Dimethyl-8-(D-ribityl)lumazine. 5-Amino-6-(1-D-ribitylamino)uracil + L-3,4-Dihydroxybutan-2-one 4-phosphate <=> 6,7-Dimethyl-8-(D-ribityl)lumazine + 2 H2O + Orthophosphate (R04457, EC 2.5.1.78). Catalysed by 6,7-dimethyl-8-ribityllumazine synthase: A4S02_07385.
7. 6,7-Dimethyl-8-(D-ribityl)lumazine => Riboflavin. 2 6,7-Dimethyl-8-(D-ribityl)lumazine <=> Riboflavin + 5-Amino-6-(1-D-ribitylamino)uracil (R00066, EC 2.5.1.9). Catalysed by riboflavin synthase: A4S02_07395.
8. Riboflavin => FMN. ATP + Riboflavin <=> ADP + FMN (R00549, EC 2.7.1.26). Catalysed by riboflavin kinase / FMN adenylyltransferase: A4S02_01730.
9. FMN => FAD. ATP + FMN <=> Diphosphate + FAD (R00161, EC 2.7.7.2). Catalysed by riboflavin kinase / FMN adenylyltransferase: A4S02_01730.

## Further reactions
* FMN => Riboflavin. FMN + H2O <=> Riboflavin + Orthophosphate (R00548, EC 3.1.3.2). Catalysed by 4-phytase / acid phosphatase: A4S02_10975; acid phosphatase (class A): A4S02_05690.
* Reduced FMN => Dimethylbenzimidazole. Reduced FMN + Oxygen <=> Dimethylbenzimidazole + D-Erythrose 4-phosphate + H2O (R09083, EC 1.13.11.79). Catalysed by 5,6-dimethylbenzimidazole synthase: A4S02_00520.
